Organism: Zea mays
Source: MapMan bin assignment (MapMan store resource 537)

Genes assigned to this bin (1):
- LOC100283671 (uncharacterized LOC100283671)

MapMan bin: Protein modification > phosphorylation > protein serine/threonine phosphatase superfamily > PPP Fe-Zn-dependent phosphatase families > PP7-class phosphatase
Identifier: 18.4.25.1.6
Parent bin: Protein modification > phosphorylation > protein serine/threonine phosphatase superfamily > PPP Fe-Zn-dependent phosphatase families
